One subsystem of EMBL GEMs Sphingomonas mali NBRC 15500, a genome-scale metabolic model of Sphingomonas mali NBRC 15500: 37 reactions and 39 genes.
The model file names no subsystems; reactions are grouped by the subsystem or pathway that their identifiers have in BiGG, VMH, KEGG or MetaCyc, so a group may be only a fragment of its pathway.

1. Acetylornithine deacetylase, EC 3.5.1.16
   N2-Acetyl-L-ornithine + H2O => Acetate + Ornithine  (cytosol)
   Genes: WP_066820670.1 or WP_066820798.1

2. Ornithine carbamoyltransferase, EC 2.1.3.3
   Carbamoyl phosphate + Ornithine <=> L-Citrulline + H+ + Phosphate  (cytosol)
   Genes: WP_066825514.1

3. Argininosuccinate synthase, EC 6.3.4.5
   L-Aspartate + ATP + L-Citrulline => AMP + N(omega)-(L-Arginino)succinate + H+ + Diphosphate  (cytosol)

4. Argininosuccinate lyase, EC 4.3.2.1
   N(omega)-(L-Arginino)succinate <=> L-Arginine + Fumarate  (cytosol)
   Genes: WP_066822284.1

5. Arginine succinyltransferase, EC 2.3.1.109
   L-Arginine + Succinyl-CoA => CoA + H+ + N2-Succinyl-L-arginine  (cytosol)
   Genes: WP_066820665.1

6. Succinylarginine dihydrolase, EC 3.5.3.23
   2 H+ + 2 H2O + N2-Succinyl-L-arginine => CO2 + 2 Ammonium + N2-Succinyl-L-ornithine  (cytosol)
   Genes: WP_066820663.1 or WP_066825512.1

7. Succinylornithine transaminase, EC 2.6.1.81
   2-Oxoglutarate + N2-Succinyl-L-ornithine => L-Glutamate + N2-Succinyl-L-glutamate 5-semialdehyde  (cytosol)
   Genes: WP_066820663.1 or WP_066825512.1

8. N-acetylglutamate synthase, EC 2.3.1.1
   Acetyl-CoA + L-Glutamate => N-Acetyl-L-glutamate + CoA + H+  (cytosol)

9. Acetylglutamate kinase, EC 2.7.2.8
   N-Acetyl-L-glutamate + ATP => N-Acetyl-L-glutamyl 5-phosphate + ADP  (cytosol)
   Genes: WP_066826007.1

10. N-acetyl-g-glutamyl-phosphate reductase, EC 1.2.1.38
   N-Acetyl-L-glutamate 5-semialdehyde + NADP+ + Phosphate <=> N-Acetyl-L-glutamyl 5-phosphate + H+ + NADPH  (cytosol)
   Genes: WP_066826671.1

11. Acetylornithine transaminase, EC 2.6.1.11
   N2-Acetyl-L-ornithine + 2-Oxoglutarate <=> N-Acetyl-L-glutamate 5-semialdehyde + L-Glutamate  (cytosol)
   Genes: WP_066825512.1

12. Glutamate 5-kinase, EC 2.7.2.11
   ATP + L-Glutamate => ADP + L-Glutamate 5-phosphate  (cytosol)
   Genes: WP_066816491.1

13. Glutamate-5-semialdehyde dehydrogenase, EC 1.2.1.41
   L-Glutamate 5-phosphate + H+ + NADPH => L-Glutamate 5-semialdehyde + NADP+ + Phosphate  (cytosol)
   Genes: WP_066820862.1

14. L-glutamate 5-semialdehyde dehydratase (spontaneous)
   L-Glutamate 5-semialdehyde => 1-Pyrroline-5-carboxylate + H+ + H2O  (cytosol)
   Genes: none (spontaneous)

15. 1-pyrroline-5-carboxylate dehydrogenase, EC 1.5.1.12
   1-Pyrroline-5-carboxylate + 2 H2O + NAD+ => L-Glutamate + H+ + NADH  (cytosol)
   Genes: WP_066820304.1 or WP_084250071.1

16. 2-keto-4-methylthiobutyrate transamination, EC 2.6.1.5, 2.6.1.57
   L-Glutamate + 2-keto-4-methylthiobutyrate => 2-Oxoglutarate + L-Methionine  (cytosol)
   Genes: WP_066817253.1

17. 4-aminobutyrate transaminase, EC 2.6.1.19
   4-Aminobutanoate + 2-Oxoglutarate => L-Glutamate + Succinic semialdehyde  (cytosol)
   Genes: WP_066825512.1

18. Succinate-semialdehyde dehydrogenase (NAD), EC 1.2.1.24
   H2O + NAD+ + Succinic semialdehyde => 2 H+ + NADH + Succinate  (cytosol)
   Genes: WP_066817217.1 or WP_066819251.1 or WP_066822946.1 or WP_084249964.1

19. Succinate-semialdehyde dehydrogenase (NADP), EC 1.2.1.79
   H2O + NADP+ + Succinic semialdehyde => 2 H+ + NADPH + Succinate  (cytosol)
   Genes: WP_066817217.1 or WP_066818899.1 or WP_066818934.1 or WP_066819251.1 or WP_066822946.1 or WP_066825683.1 or WP_084249964.1

20. Ornithine transaminase, EC 2.6.1.13
   2-Oxoglutarate + Ornithine => L-Glutamate + L-Glutamate 5-semialdehyde  (cytosol)
   Genes: WP_066825512.1

21. Putrescine Transaminase, EC 2.6.1.82
   2-Oxoglutarate + Putrescine => 4-Aminobutanal + L-Glutamate  (cytosol)

22. Aminobutyraldehyde dehydrogenase, EC 1.2.1.3
   4-Aminobutanal + H2O + NAD+ => 4-Aminobutanoate + 2 H+ + NADH  (cytosol)
   Genes: WP_066825118.1 or WP_066825133.1

23. Pyrroline-5-carboxylate reductase, EC 1.5.1.2
   1-Pyrroline-5-carboxylate + 2 H+ + NADPH => NADP+ + L-Proline  (cytosol)
   Genes: WP_066826538.1

24. Proline dehydrogenase, EC 1.5.99.8
   FAD + L-Proline => 1-Pyrroline-5-carboxylate + FADH2 + H+  (cytosol)
   Genes: WP_066820304.1 or WP_084250071.1

25. Pyrroline-5-carboxylate reductase(nadh), EC 1.5.99.8
   1-Pyrroline-5-carboxylate + 2 H+ + NADH => NAD+ + L-Proline  (cytosol)
   Genes: WP_066826538.1

26. Succinylglutamic semialdehyde dehydrogenase, EC 1.2.1.71
   H2O + NAD+ + N2-Succinyl-L-glutamate 5-semialdehyde => 2 H+ + NADH + N2-Succinyl-L-glutamate  (cytosol)
   Genes: WP_066824420.1

27. Succinylglutamate desuccinylase, EC 3.5.1.96
   H2O + N2-Succinyl-L-glutamate => L-Glutamate + Succinate  (cytosol)

28. Ornithine cyclodeaminase, EC 4.3.1.12
   Ornithine => Ammonium + L-Proline  (cytosol)
   Genes: WP_066817214.1 or WP_066817239.1 or WP_084250022.1

29. Ornithine Decarboxylase, EC 4.1.1.17
   H+ + Ornithine => CO2 + Putrescine  (cytosol)
   Genes: WP_084250208.1

30. Spermidine synthase, EC 2.5.1.16
   S-Adenosylmethioninamine + Putrescine => 5-Methylthioadenosine + H+ + Spermidine  (cytosol)
   Genes: WP_066822968.1

31. 5  methylthioadenosine phosphorylase, EC 2.4.2.28
   5-Methylthioadenosine + Phosphate => Adenine + 5-Methylthio-5-deoxy-D-ribose 1-phosphate  (cytosol)
   Genes: WP_066823014.1

32. 5-methylthioribose-1-phosphate isomerase, EC 5.3.1.23
   5-Methylthio-5-deoxy-D-ribose 1-phosphate <=> 5-Methylthio-5-deoxy-D-ribulose 1-phosphate  (cytosol)
   Genes: WP_066820139.1

33. 5-Methylthio-5-deoxy-D-ribulose 1-phosphate dehydratase, EC 4.2.1.109
   5-Methylthio-5-deoxy-D-ribulose 1-phosphate => H2O + 2,3-diketo-5-methylthio-1-phosphopentane  (cytosol)
   Genes: WP_066820145.1

34. 2 3 diketo 5 methylthio 1 phosphopentane degradation reaction
   3 H2O + 2,3-diketo-5-methylthio-1-phosphopentane => Formate + 6 H+ + Phosphate + 2-keto-4-methylthiobutyrate  (cytosol)

35. Adenosylmethionine decarboxylase, EC 4.1.1.50
   S-Adenosyl-L-methionine + H+ => S-Adenosylmethioninamine + CO2  (cytosol)
   Genes: WP_066822960.1

36. Aminopeptidase (pro-gly)
   H2O + L-Prolinylglycine => Glycine + L-Proline  (cytosol)
   Genes: WP_066819862.1 or WP_066824851.1 or WP_066825581.1

37. Carbamoyl-phosphate synthase (glutamine-hydrolysing), EC 6.3.5.5
   2 ATP + L-Glutamine + H2O + Bicarbonate => 2 ADP + Carbamoyl phosphate + L-Glutamate + 2 H+ + Phosphate  (cytosol)
   Genes: WP_066827669.1 or WP_066827673.1 or (WP_066827669.1 and WP_066827673.1)

Genes: WP_066825512.1, WP_066825118.1, WP_066825133.1, WP_066826007.1, WP_066820670.1, WP_066820798.1, WP_066822960.1, WP_066826671.1, WP_066819862.1, WP_066824851.1, WP_066825581.1, WP_066822284.1, WP_066820665.1, WP_066827669.1, WP_066827673.1, WP_066820862.1, WP_066816491.1, WP_066820145.1, WP_066823014.1, WP_066820139.1, WP_066825514.1, WP_066817214.1, WP_066817239.1, WP_084250022.1, WP_084250208.1, WP_066820304.1, WP_084250071.1, WP_066826538.1, WP_066820663.1, WP_066824420.1, WP_066822968.1, WP_066817217.1, WP_066819251.1, WP_066822946.1, WP_084249964.1, WP_066818899.1, WP_066818934.1, WP_066825683.1, WP_066817253.1

Subsystem: Arginine and proline metabolism